Pathway: Glycolysis / Gluconeogenesis - Borreliella garinii CIP 103362
KEGG pathway bgc00010
Organism: Borreliella garinii CIP 103362 (Prokaryotes > Bacteria > Spirochaetota > Borreliella)
Derived from the reference map by orthology, which does not show that the pathway is active here.
Class: Metabolism > Carbohydrate metabolism

## Glycolysis, core module involving three-carbon compounds (module M00002, complete in this genome)
1) Glycerone phosphate <=> D-Glyceraldehyde 3-phosphate. D-Glyceraldehyde 3-phosphate <=> Glycerone phosphate (R01015, EC 5.3.1.1). Catalysed by triosephosphate isomerase (TIM): BLA33_04005.
2) D-Glyceraldehyde 3-phosphate <=> 3-Phospho-D-glyceroyl phosphate. D-Glyceraldehyde 3-phosphate + Orthophosphate + NAD+ <=> 3-Phospho-D-glyceroyl phosphate + NADH + H+ (R01061, EC 1.2.1.12). Catalysed by glyceraldehyde 3-phosphate dehydrogenase (phosphorylating): BLA33_03995.
3) 3-Phospho-D-glyceroyl phosphate <=> 3-Phospho-D-glycerate. ATP + 3-Phospho-D-glycerate <=> ADP + 3-Phospho-D-glyceroyl phosphate (R01512, EC 2.7.2.3). Catalysed by phosphoglycerate kinase: BLA33_04000.
4) 3-Phospho-D-glycerate <=> 2-Phospho-D-glycerate. 2-Phospho-D-glycerate <=> 3-Phospho-D-glycerate (R01518, EC 5.4.2.11). Catalysed by 2,3-bisphosphoglycerate-dependent phosphoglycerate mutase: gpmA (BLA33_00945).
5) 2-Phospho-D-glycerate <=> Phosphoenolpyruvate. 2-Phospho-D-glycerate <=> Phosphoenolpyruvate + H2O (R00658, EC 4.2.1.11). Catalysed by enolase 1/2/3: BLA33_02630.
6) Phosphoenolpyruvate => Pyruvate. ATP + Pyruvate <=> ADP + Phosphoenolpyruvate (R00200, EC 2.7.1.40). Catalysed by pyruvate kinase: BLA33_02575.

## Glycolysis (Embden-Meyerhof pathway), glucose => pyruvate (module M00001, partly present)
1) alpha-D-Glucose => alpha-D-Glucose 6-phosphate. Reaction R01786 or R02189 or R09085. No gene is listed for this step.
2) alpha-D-Glucose 6-phosphate <=> D-Fructose 6-phosphate (R13199, EC 5.3.1.9). Catalysed by glucose-6-phosphate isomerase: pgi (BLA33_00580).
3) D-Fructose 6-phosphate => D-Fructose 1,6-bisphosphate. ATP + D-Fructose 6-phosphate <=> ADP + D-Fructose 1,6-bisphosphate (R00756, EC 2.7.1.11). Catalysed by 6-phosphofructokinase 1: BLA33_00595.
4) D-Fructose 1,6-bisphosphate <=> Glycerone phosphate + D-Glyceraldehyde 3-phosphate (R01068, EC 4.1.2.13). Catalysed by fructose-bisphosphate aldolase, class II: BLA33_02060.
5) Glycerone phosphate <=> D-Glyceraldehyde 3-phosphate. Reaction R01015 (BLA33_04005), as in step 1 of module M00002.
6) D-Glyceraldehyde 3-phosphate <=> 3-Phospho-D-glyceroyl phosphate. Reaction R01061 (BLA33_03995), as in step 2 of module M00002.
7) 3-Phospho-D-glyceroyl phosphate <=> 3-Phospho-D-glycerate. Reaction R01512 (BLA33_04000), as in step 3 of module M00002.
8) 3-Phospho-D-glycerate <=> 2-Phospho-D-glycerate. Reaction R01518 (gpmA), as in step 4 of module M00002.
9) 2-Phospho-D-glycerate <=> Phosphoenolpyruvate. Reaction R00658 (BLA33_02630), as in step 5 of module M00002.
10) Phosphoenolpyruvate => Pyruvate. Reaction R00200 (BLA33_02575), as in step 6 of module M00002.

## Further reactions
  alpha-D-Glucose 6-phosphate <=> beta-D-Glucose 6-phosphate (R02739, EC 5.3.1.9). Catalysed by glucose-6-phosphate isomerase: pgi.
  alpha-D-Glucose 6-phosphate <=> beta-D-Fructose 6-phosphate (R02740, EC 5.3.1.9). Catalysed by glucose-6-phosphate isomerase: pgi.
  D-Fructose 6-phosphate <=> D-Fructose 1,6-bisphosphate. Diphosphate + D-Fructose 6-phosphate <=> Orthophosphate + D-Fructose 1,6-bisphosphate (R00764, EC 2.7.1.90). Catalysed by diphosphate-dependent phosphofructokinase: BLA33_04175.
  (S)-Lactate <=> Pyruvate. (S)-Lactate + NAD+ <=> Pyruvate + NADH + H+ (R00703, EC 1.1.1.27). Catalysed by L-lactate dehydrogenase: BLA33_03850.
  D-Glucose 1-phosphate <=> alpha-D-Glucose 6-phosphate (R00959, EC 5.4.2.2). Catalysed by phosphoglucomutase: BLA33_04250.
  D-Glucose => alpha-D-Glucose 6-phosphate. Protein N(pi)-phospho-L-histidine + D-Glucose <=> Protein histidine + alpha-D-Glucose 6-phosphate (R02738, EC 2.7.1.199). Catalysed by sugar PTS system EIIA component: BLA33_01480; maltose/glucose PTS system EIICB component: BLA33_01010, BLA33_03705, BLA33_05345.
  Salicin => Salicin 6-phosphate. Protein N(pi)-phospho-L-histidine + Salicin <=> Protein histidine + Salicin 6-phosphate (R04394, EC 2.7.1.-). Catalysed by sugar PTS system EIIA component: BLA33_01480.
  Arbutin => Arbutin 6-phosphate. Protein N(pi)-phospho-L-histidine + Arbutin <=> Protein histidine + Arbutin 6-phosphate (R05132, EC 2.7.1.-). Catalysed by sugar PTS system EIIA component: BLA33_01480.

## Modules complete in this genome
  Glycolysis, core module involving three-carbon compounds (M00002)
